Koleobacter methoxysyntrophicus NRmbB1

Carbohydrate-active enzymes of this genome, by CAZy family (locus or protein name [GenBank protein]).
Taxonomy ID: 2751313
Lineage: cellular organisms; Bacteria; Bacillati; Bacillota; Clostridia; Koleobacterales; Koleobacteraceae; Koleobacter
Glycoside Hydrolases (GH) in 14 proteins; GlycosylTransferases (GT) in 22 proteins; Polysaccharide Lyases (PL) in 1 proteins; Carbohydrate Esterases (CE) in 5 proteins; Carbohydrate-Binding Modules (CBM) in 7 proteins

GH3 (1): H0A61_02726 (NagZ) [QSQ10322.1]
GH15 (1): H0A61_02748 (CgA) [QSQ10343.1]
GH18 (2): H0A61_01783 (Ydhd_2) [QSQ09420.1]; H0A61_01724 (Ydhd_1) [QSQ09363.1]
GH23 (3): H0A61_01926 (Slt_2) [QSQ09554.1]; H0A61_02699 (Slt_3) [QSQ10296.1]; H0A61_00802 (Slt_1) [QSQ08477.1]
GH57 (1): H0A61_02746 [QSQ10341.1]
GH65 (1): H0A61_01498 (TreP) [QSQ09139.1]
GH126 (1): H0A61_01788 [QSQ09425.1]
GH170 (1): H0A61_01093 (fragment) [QSQ08748.1]
GH176 (1): H0A61_01500 [QSQ09141.1]
GT2 (6): H0A61_00273 [QSQ07954.1]; H0A61_01780 (fragment) [QSQ09417.1]; H0A61_01791 (Icaa_2) [QSQ09428.1]; H0A61_02675 (Gpgs_2) [QSQ10274.1]; H0A61_00864 [QSQ08537.1]; H0A61_01097 (Icaa_1) [QSQ08752.1]
GT4 (5): H0A61_00281 (TuaH) [QSQ07962.1]; H0A61_01768 (BshA) [QSQ09405.1]; H0A61_00274 (MshA) [QSQ07955.1]; H0A61_00279 (fragment) [QSQ07960.1]; H0A61_02744 [QSQ10339.1]
GT5 (1): H0A61_02757 (GlgA) [QSQ10352.1]
GT26 (1): H0A61_02781 (TarA) [QSQ10376.1]
GT28 (1): H0A61_02117 (MurG) [QSQ09737.1]
GT35 (1): H0A61_02040 (GlgP) [QSQ09661.1]
GT51 (2): H0A61_02347 (PonA) [QSQ09961.1]; H0A61_01937 (PbpG) [QSQ09564.1]
GT84+GH189+GH94 (1): H0A61_00025 (NdvB) [QSQ07709.1]
GT119 (2): H0A61_01908 (MrdB) [QSQ09537.1]; H0A61_02116 (FtsW) [QSQ09736.1]
GTnc (2): H0A61_02801 (PseG) [QSQ10396.1]; H0A61_02310 (Gpgs_1) [QSQ09929.1]
PLnc (1): H0A61_00280 [QSQ07961.1]
CE4 (4): H0A61_02324 (Pdaa_1) [QSQ09943.1]; H0A61_02094 (PgdA) [QSQ09715.1]; H0A61_02370 (Pdaa_2) [QSQ09978.1]; H0A61_01946 (PdaC) [QSQ09573.1]
CE9 (1): H0A61_00964 (NagA) [QSQ08626.1]
CBM50 (3): H0A61_02534 (YneA) [QSQ10135.1]; H0A61_01717 (XlyA) [QSQ09356.1]; H0A61_00857 (ExsA) [QSQ08530.1]
CBM50+CBM50 (2): H0A61_00764 (NlpD) [QSQ08442.1]; H0A61_02756 (YaaH) [QSQ10351.1]
CBM50+CBM50+CBM50+CBM50 (1): H0A61_00493 (CwlS) [QSQ08173.1]
CBMnc (1): H0A61_00465 [QSQ08145.1]